Target: Rab5a
Organism: Rattus norvegicus (translated from human by orthology)
Identifier: A0A8I5ZS76

Regulation collected from pathway and interaction resources:
1. Rabep1 activates (majority of sources) or inhibits Rab5a [BioGRID, HINT, HPRD, Lit-BM-17, SIGNOR, SPIKE, Wang; PMID 8521472, 9045618, 10720461, 11718716, 15378032, 26430212, 9524117, 15328530, 11452015, 17145710]
2. Rabgef1 activates Rab5a [BioGRID, HINT, KEGG, SIGNOR; PMID 19759177, 10720461, 24957337, 11452015, 27411398]
3. A0A8I6AC00 activates Rab5a [HINT, IntAct, Lit-BM-17, SIGNOR; PMID 26496610, 33961781, 21988832, 10818110]
4. Rin1 activates Rab5a [BioGRID, HINT, HPRD, KEGG, Lit-BM-17, NetPath, SPIKE, Wang; PMID 11703925, 17403676, 19723633, 16189514]
5. Prkce acts on Rab5a [PhosphoSite, REACH, Sparser, iPTMnet; PMID 24872409, 27108380, 31781123]
6. Rabggta activates Rab5a [HINT, SIGNOR; PMID 29568061, 33961781, 18532927]
7. A0A8I6GFF2 activates Rab5a [HPRD, SIGNOR; PMID 7991565, 18532927]
8. A6K774 activates Rab5a [HINT, HPRD, Wang; PMID 11733506, 12972505]
9. Als2 (Alsin) activates Rab5a [KEGG, SIGNOR; PMID 30485418]
10. Lyst inhibits Rab5a [SIGNOR; PMID 33725482]
11. Mapk3 (Mitogen-activated protein kinase 3) acts on Rab5a [PhosphoSite, iPTMnet; PMID 10403367]
12. Usp6nl inhibits Rab5a [Cui2007, HPRD, NetPath, Wang; PMID 11099046]
13. Signalling regulators without a cited paper, each activates Rab5a: Gapvd1, Pdgfb, Pdgfrb, Src [Wang]; Terf2ip [KEGG]
14. Foxp3 regulates transcription of Rab5a [HTRIdb; PMID 20554955]
15. Binding partners, no direction known: A6HKK7 [HPRD, SPIKE; PMID 10722846, 16189514]; A6IBC3 [HINT, HPRD, Lit-BM-17, Wang; PMID 11062261, 16034420, 20534488, 15328530]; Agtr1 [BioGRID, HPRD, SPIKE; PMID 11682489, 20943774, 16189514]; Agtr1b [BioGRID, HPRD, SPIKE; PMID 11682489, 20943774, 16189514]; Ankfy1 [DIP, HINT; PMID 15328530, 24102721]; Appl1 [Cui2007, HINT, HPRD, HuRI, IntAct, Lit-BM-17, SPIKE, Wang; PMID 15016378, 17581628, 18034774, 32296183, 16622416]; Appl2 [CancerCellMap, Cui2007, HINT, HPRD, Wang; PMID 15016378, 18034774]; Chml [HINT, HPRD; PMID 29568061, 33961781, 8294464, 9730828]; Gdi2 [HINT, HPRD, SPIKE; PMID 10512627, 33961781, 35271311, 16189514]; Rab5a [HINT, HPRD, NetPath; PMID 15378032, 15782196, 20534488, 19723633]; Rab5c [HINT, IntAct, SPIKE; PMID 17353931, 26496610, 33961781, 17145710]; Rabac1 [HINT, HPRD, SPIKE; PMID 10329441, 11785952, 16189514]; Sdcbp [HPRD, Lit-BM-17; PMID 15014045]